Organism: Gordonibacter pamelaeae. Proteins placed by automatic annotation (unreviewed entries).

Other members. Genes: C1877_00320 (A0A369M7N5)

Pathway: tricarboxylic acid cycle (carbohydrate metabolism) in Gordonibacter pamelaeae.
